A KEGG organism pathway
Organism: Nocardioides jishulii (Prokaryotes > Bacteria > Actinomycetota > Nocardioides)
Derived from the reference map by orthology, which does not show that the pathway is active here.
Only part of this genome's gene assignments is listed here.

Reactions:
dTDP-glucose => dTDP-4-oxo-6-deoxy-D-glucose. dTDP-glucose <=> dTDP-4-oxo-6-deoxy-D-glucose + H2O (R06513, EC 4.2.1.46). Catalysed by dTDP-glucose 4,6-dehydratase: rfbB (FCL41_02230).

Name of this pathway: Biosynthesis of vancomycin group antibiotics - Nocardioides jishulii
KEGG pathway noi01055
Class: Metabolism > Metabolism of terpenoids and polyketides
